Defensins

Organism: Canis familiaris
Source: Reactome R-CFA-1461973

Inferred computationally, by protein orthology, from the curated human pathway; names of forms and residue numbers follow that pathway's proteins.

Parent pathway: Antimicrobial peptides
Contains the pathways:
- Beta defensins

PMID: 10914484, 12949495, 15703760, 12021776, 15032578, 21617811, 10521347, 21573784, 15372083, 15908936, 19024344

Steps:

Step 1: Pre-pro-defensins are cleaved to remove the signal peptide
Pre-pro-defensins → Pro-defensins
Compartment: Golgi lumen
Where:
  Pre-pro-defensins = any of DEFB1(1-68), CBD102(1-64), DEFB113, DEFB114(1-69), CBD118, DEFB119(1-84), DEFB121(1-76), CBD123(1-67), DEFB124(1-71), DEFB125(1-67), CBD130(1-79), CBD131(1-70), CBD135(1-77), DEFB136(1-78)
  Pro-defensins = any of DEFB1(?-68), CBD102(-1-64), DEFB113, DEFB114(?-69), CBD118, DEFB119(-1-84), DEFB121(-1-76), CBD123(-1-67), DEFB124(-1-71), DEFB125(-1-67), CBD130(23-79), CBD131(-1-70), CBD135(-1-77), DEFB136(?-78)
PMID: 12949495, 16710608, 15032578

Participating genes (sub-pathways included) (16): CBD102, CBD118, CBD123, CBD130, CBD131, CBD135, CCR2, CCR6, DEFB1, DEFB113, DEFB114, DEFB119, DEFB121, DEFB124, DEFB125, DEFB136